AGORA2 Shewanella woodyi ATCC 51908: Fatty acid synthesis (part 2 of 2)
Organism: Shewanella woodyi ATCC 51908
110 reactions and 29 genes.

52. 13-methyl-3-oxo-tetra-decanoyl-ACPNADP+ oxidoreductase, EC 1.1.1.100
   13-methyl-3-oxo-tetra-decanoyl-ACP + H+ + NADPH ⇌ 13-methyl-3-hydroxy-tetra-decanoyl-ACP + NADP+  (cytosol)
   Genes: Shewanella_woodyi_ATCC_51908__.RAST.CDS.2549 or Shewanella_woodyi_ATCC_51908__.RAST.CDS.1981 or Shewanella_woodyi_ATCC_51908__.RAST.CDS.2166

53. 13-methyl-3-hydroxy-tetra-decanoyl-ACP hydro-lyase, EC 4.2.1.59
   13-methyl-3-hydroxy-tetra-decanoyl-ACP → 13-methyl-trans-tetra-dec-2-enoyl-ACP + H2O  (cytosol)

54. 13-methyl-trans-tetra-dec-2-enoyl-ACPNAD+ oxidoreductase (A-specific), EC 1.3.1.9
   13-methyl-trans-tetra-dec-2-enoyl-ACP + H+ + NADH → 13-methyl-tetra-decanoyl-ACP + NAD+  (cytosol)

55. 13-methyl-tetra-decanoyl-ACPmalonyl-[acyl-carrier-protein] C-acyltransferase (decarboxylating), EC 2.3.1.41
   13-methyl-tetra-decanoyl-ACP + H+ + Malonyl-[acyl-carrier protein] → 15-methyl-3-oxo-hexa-decanoyl-ACP + acyl carrier protein + CO2  (cytosol)
   Genes: (Shewanella_woodyi_ATCC_51908__.RAST.CDS.1778 or Shewanella_woodyi_ATCC_51908__.RAST.CDS.2984 or Shewanella_woodyi_ATCC_51908__.RAST.CDS.3362 or Shewanella_woodyi_ATCC_51908__.RAST.CDS.1776 or Shewanella_woodyi_ATCC_51908__.RAST.CDS.2164) and Shewanella_woodyi_ATCC_51908__.RAST.CDS.2169

56. 15-methyl-3-oxo-hexa-decanoyl-ACPNADP+ oxidoreductase, EC 1.1.1.100
   15-methyl-3-oxo-hexa-decanoyl-ACP + H+ + NADPH ⇌ 15-methyl-3-hydroxy-hexa-decanoyl-ACP + NADP+  (cytosol)
   Genes: Shewanella_woodyi_ATCC_51908__.RAST.CDS.2549 or Shewanella_woodyi_ATCC_51908__.RAST.CDS.1981 or Shewanella_woodyi_ATCC_51908__.RAST.CDS.2166

57. 15-methyl-3-hydroxy-hexa-decanoyl-ACP hydro-lyase, EC 4.2.1.59
   15-methyl-3-hydroxy-hexa-decanoyl-ACP → 15-methyl-trans-hexa-dec-2-enoyl-ACP + H2O  (cytosol)

58. 15-methyl-trans-hexa-dec-2-enoyl-ACPNAD+ oxidoreductase (A-specific), EC 1.3.1.9
   15-methyl-trans-hexa-dec-2-enoyl-ACP + H+ + NADH → 15-methyl-hexa-decanoyl-ACP + NAD+  (cytosol)

59. 3-oxoacyl-[acyl-carrier-protein] synthase (n-C12:0), EC 2.3.1.41
   Decanoyl-ACP (n-C10:0ACP) + H+ + Malonyl-[acyl-carrier protein] → 3-Oxododecanoyl-[acyl-carrier protein] + acyl carrier protein + CO2  (cytosol)
   Genes: ((Shewanella_woodyi_ATCC_51908__.RAST.CDS.1778 or Shewanella_woodyi_ATCC_51908__.RAST.CDS.2984 or Shewanella_woodyi_ATCC_51908__.RAST.CDS.3362 or Shewanella_woodyi_ATCC_51908__.RAST.CDS.1776 or Shewanella_woodyi_ATCC_51908__.RAST.CDS.2164) and Shewanella_woodyi_ATCC_51908__.RAST.CDS.2169) or Shewanella_woodyi_ATCC_51908__.RAST.CDS.3177

60. 3-oxoacyl-[acyl-carrier-protein] reductase (n-C12:0), EC 1.1.1.100
   3-Oxododecanoyl-[acyl-carrier protein] + H+ + NADPH ⇌ (R)-3-Hydroxydodecanoyl-[acyl-carrier protein] + NADP+  (cytosol)
   Genes: Shewanella_woodyi_ATCC_51908__.RAST.CDS.1981 or Shewanella_woodyi_ATCC_51908__.RAST.CDS.2549 or Shewanella_woodyi_ATCC_51908__.RAST.CDS.2166

61. 12-methyl-tridecanoyl-ACPmalonyl-[acyl-carrier-protein] C-acyltransferase (decarboxylating), EC 2.3.1.41
   12-methyl-tridecanoyl-ACP + H+ + Malonyl-[acyl-carrier protein] → 14-methyl-3-oxo-pentadecanoyl-ACP + acyl carrier protein + CO2  (cytosol)
   Genes: (Shewanella_woodyi_ATCC_51908__.RAST.CDS.1778 or Shewanella_woodyi_ATCC_51908__.RAST.CDS.3362 or Shewanella_woodyi_ATCC_51908__.RAST.CDS.2984 or Shewanella_woodyi_ATCC_51908__.RAST.CDS.2164 or Shewanella_woodyi_ATCC_51908__.RAST.CDS.1776) and Shewanella_woodyi_ATCC_51908__.RAST.CDS.2169

62. 14-methyl-3-oxo-pentadecanoyl-ACPNADP+ oxidoreductase, EC 1.1.1.100
   14-methyl-3-oxo-pentadecanoyl-ACP + H+ + NADPH ⇌ 14-methyl-3-hydroxy-pentadecanoyl-ACP + NADP+  (cytosol)
   Genes: Shewanella_woodyi_ATCC_51908__.RAST.CDS.2166 or Shewanella_woodyi_ATCC_51908__.RAST.CDS.2549 or Shewanella_woodyi_ATCC_51908__.RAST.CDS.1981

63. 3-oxoacyl-[acyl-carrier-protein] synthase (n-C16:0), EC 2.3.1.41
   H+ + Malonyl-[acyl-carrier protein] + Myristoyl-ACP (n-C14:0ACP) → 3-Oxohexadecanoyl-[acyl-carrier protein] + acyl carrier protein + CO2  (cytosol)
   Genes: ((Shewanella_woodyi_ATCC_51908__.RAST.CDS.2164 or Shewanella_woodyi_ATCC_51908__.RAST.CDS.1776 or Shewanella_woodyi_ATCC_51908__.RAST.CDS.1778 or Shewanella_woodyi_ATCC_51908__.RAST.CDS.2984 or Shewanella_woodyi_ATCC_51908__.RAST.CDS.3362) and Shewanella_woodyi_ATCC_51908__.RAST.CDS.2169) or Shewanella_woodyi_ATCC_51908__.RAST.CDS.3177

64. 3-oxoacyl-[acyl-carrier-protein] reductase (n-C16:0), EC 1.1.1.100
   3-Oxohexadecanoyl-[acyl-carrier protein] + H+ + NADPH ⇌ R-3-hydroxypalmitoyl-[acyl-carrier protein] + NADP+  (cytosol)
   Genes: Shewanella_woodyi_ATCC_51908__.RAST.CDS.2166 or Shewanella_woodyi_ATCC_51908__.RAST.CDS.2549 or Shewanella_woodyi_ATCC_51908__.RAST.CDS.1981

65. 3-oxoacyl-[acyl-carrier-protein] synthase (n-C18:0), EC 2.3.1.41
   H+ + Malonyl-[acyl-carrier protein] + Palmitoyl-ACP (n-C16:0ACP) → 3-Oxooctadecanoyl-[acyl-carrier protein] + acyl carrier protein + CO2  (cytosol)
   Genes: Shewanella_woodyi_ATCC_51908__.RAST.CDS.2169 and (Shewanella_woodyi_ATCC_51908__.RAST.CDS.2164 or Shewanella_woodyi_ATCC_51908__.RAST.CDS.1776 or Shewanella_woodyi_ATCC_51908__.RAST.CDS.1778 or Shewanella_woodyi_ATCC_51908__.RAST.CDS.3362 or Shewanella_woodyi_ATCC_51908__.RAST.CDS.2984)

66. 3-oxoacyl-[acyl-carrier-protein] reductase (n-C18:0), EC 1.1.1.100
   3-Oxooctadecanoyl-[acyl-carrier protein] + H+ + NADPH ⇌ (R)-3-Hydroxyoctadecanoyl-[acyl-carrier protein] + NADP+  (cytosol)
   Genes: Shewanella_woodyi_ATCC_51908__.RAST.CDS.1981 or Shewanella_woodyi_ATCC_51908__.RAST.CDS.2549 or Shewanella_woodyi_ATCC_51908__.RAST.CDS.2166

67. 2-methylpropionyl-ACPmalonyl-[acyl-carrier-protein] C-acyltransferase (decarboxylating), EC 2.3.1.41
   2-methylpropionyl-ACP,isobutyryl-ACP + H+ + Malonyl-[acyl-carrier protein] → 4-methyl-3-oxo-pentanoyl-ACP + acyl carrier protein + CO2  (cytosol)
   Genes: Shewanella_woodyi_ATCC_51908__.RAST.CDS.2169 and (Shewanella_woodyi_ATCC_51908__.RAST.CDS.1778 or Shewanella_woodyi_ATCC_51908__.RAST.CDS.2984 or Shewanella_woodyi_ATCC_51908__.RAST.CDS.3362 or Shewanella_woodyi_ATCC_51908__.RAST.CDS.2164 or Shewanella_woodyi_ATCC_51908__.RAST.CDS.1776)

68. 4-methyl-3-oxo-pentanoyl-ACPNADP+ oxidoreductase, EC 1.1.1.100
   4-methyl-3-oxo-pentanoyl-ACP + H+ + NADPH ⇌ 4-methyl-3-hydroxy-pentanoyl-ACP + NADP+  (cytosol)
   Genes: Shewanella_woodyi_ATCC_51908__.RAST.CDS.2166 or Shewanella_woodyi_ATCC_51908__.RAST.CDS.1981 or Shewanella_woodyi_ATCC_51908__.RAST.CDS.2549

69. 3-methylbutanoyl-ACPmalonyl-[acyl-carrier-protein] C-acyltransferase (decarboxylating), EC 2.3.1.41
   3-methylbutanoyl-ACP,isovaleryl-ACP + H+ + Malonyl-[acyl-carrier protein] → 5-methyl-3-oxo-hexanoyl-ACP + acyl carrier protein + CO2  (cytosol)
   Genes: Shewanella_woodyi_ATCC_51908__.RAST.CDS.2169 and (Shewanella_woodyi_ATCC_51908__.RAST.CDS.1778 or Shewanella_woodyi_ATCC_51908__.RAST.CDS.3362 or Shewanella_woodyi_ATCC_51908__.RAST.CDS.2984 or Shewanella_woodyi_ATCC_51908__.RAST.CDS.2164 or Shewanella_woodyi_ATCC_51908__.RAST.CDS.1776)

70. 5-methyl-3-oxo-hexanoyl-ACPNADP+ oxidoreductase, EC 1.1.1.100
   5-methyl-3-oxo-hexanoyl-ACP + H+ + NADPH ⇌ 5-methyl-3-hydroxy-hexanoyl-ACP + NADP+  (cytosol)
   Genes: Shewanella_woodyi_ATCC_51908__.RAST.CDS.2549 or Shewanella_woodyi_ATCC_51908__.RAST.CDS.1981 or Shewanella_woodyi_ATCC_51908__.RAST.CDS.2166

71. 5-methyl-3-hydroxy-hexanoyl-ACP hydro-lyase, EC 4.2.1.59
   5-methyl-3-hydroxy-hexanoyl-ACP → 5-methyl-trans-hex-2-enoyl-ACP + H2O  (cytosol)

72. 5-methyl-trans-hex-2-enoyl-ACPNAD+ oxidoreductase (A-specific), EC 1.3.1.9
   5-methyl-trans-hex-2-enoyl-ACP + H+ + NADH → 5-methyl-hexanoyl-ACP + NAD+  (cytosol)

73. 5-methyl-hexanoyl-ACPmalonyl-[acyl-carrier-protein] C-acyltransferase (decarboxylating), EC 2.3.1.41
   5-methyl-hexanoyl-ACP + H+ + Malonyl-[acyl-carrier protein] → 7-methyl-3-oxo-octanoyl-ACP + acyl carrier protein + CO2  (cytosol)
   Genes: Shewanella_woodyi_ATCC_51908__.RAST.CDS.2169 and (Shewanella_woodyi_ATCC_51908__.RAST.CDS.1778 or Shewanella_woodyi_ATCC_51908__.RAST.CDS.2984 or Shewanella_woodyi_ATCC_51908__.RAST.CDS.3362 or Shewanella_woodyi_ATCC_51908__.RAST.CDS.1776 or Shewanella_woodyi_ATCC_51908__.RAST.CDS.2164)

74. 7-methyl-3-oxo-octanoyl-ACPNADP+ oxidoreductase, EC 1.1.1.100
   7-methyl-3-oxo-octanoyl-ACP + H+ + NADPH ⇌ 7-methyl-3-hydroxy-octanoyl-ACP + NADP+  (cytosol)
   Genes: Shewanella_woodyi_ATCC_51908__.RAST.CDS.1981 or Shewanella_woodyi_ATCC_51908__.RAST.CDS.2549 or Shewanella_woodyi_ATCC_51908__.RAST.CDS.2166

75. 7-methyl-3-hydroxy-octanoyl-ACP hydro-lyase, EC 4.2.1.59
   7-methyl-3-hydroxy-octanoyl-ACP → 7-methyl-trans-oct-2-enoyl-ACP + H2O  (cytosol)

76. 7mtoct2eACP[c][e]:nad[c]P+ oxidoreductase (A-specific), EC 1.3.1.10
   7-methyl-trans-oct-2-enoyl-ACP + H+ + NADPH → 7-methyl-octanoyl-ACP + NADP+  (cytosol)

77. 7-methyl-octanoyl-ACPmalonyl-[acyl-carrier-protein] C-acyltransferase (decarboxylating), EC 2.3.1.41
   7-methyl-octanoyl-ACP + H+ + Malonyl-[acyl-carrier protein] → 9-methyl-3-oxo-decanoyl-ACP + acyl carrier protein + CO2  (cytosol)
   Genes: Shewanella_woodyi_ATCC_51908__.RAST.CDS.2169 and (Shewanella_woodyi_ATCC_51908__.RAST.CDS.2984 or Shewanella_woodyi_ATCC_51908__.RAST.CDS.3362 or Shewanella_woodyi_ATCC_51908__.RAST.CDS.1778 or Shewanella_woodyi_ATCC_51908__.RAST.CDS.1776 or Shewanella_woodyi_ATCC_51908__.RAST.CDS.2164)

78. 9-methyl-3-oxo-decanoyl-ACPNADP+ oxidoreductase, EC 1.1.1.100
   9-methyl-3-oxo-decanoyl-ACP + H+ + NADPH ⇌ 9-methyl-3-hydroxy-decanoyl-ACP + NADP+  (cytosol)
   Genes: Shewanella_woodyi_ATCC_51908__.RAST.CDS.1981 or Shewanella_woodyi_ATCC_51908__.RAST.CDS.2549 or Shewanella_woodyi_ATCC_51908__.RAST.CDS.2166

79. 9-methyl-3-hydroxy-decanoyl-ACP hydro-lyase, EC 4.2.1.59
   9-methyl-3-hydroxy-decanoyl-ACP → 9-methyl-trans-dec-2-enoyl-ACP + H2O  (cytosol)

80. 9-methyl-trans-dec-2-enoyl-ACPNAD+ oxidoreductase (A-specific), EC 1.3.1.9
   9-methyl-trans-dec-2-enoyl-ACP + H+ + NADH → 9-methyl-decanoyl-ACP + NAD+  (cytosol)

81. 9-methyl-decanoyl-ACPmalonyl-[acyl-carrier-protein] C-acyltransferase (decarboxylating), EC 2.3.1.41
   9-methyl-decanoyl-ACP + H+ + Malonyl-[acyl-carrier protein] → 11-methyl-3-oxo-dodecanoyl-ACP + acyl carrier protein + CO2  (cytosol)
   Genes: (Shewanella_woodyi_ATCC_51908__.RAST.CDS.1776 or Shewanella_woodyi_ATCC_51908__.RAST.CDS.2164 or Shewanella_woodyi_ATCC_51908__.RAST.CDS.3362 or Shewanella_woodyi_ATCC_51908__.RAST.CDS.2984 or Shewanella_woodyi_ATCC_51908__.RAST.CDS.1778) and Shewanella_woodyi_ATCC_51908__.RAST.CDS.2169

82. 11-methyl-3-oxo-dodecanoyl-ACPNADP+ oxidoreductase, EC 1.1.1.100
   11-methyl-3-oxo-dodecanoyl-ACP + H+ + NADPH ⇌ 11-methyl-3-hydroxy-dodecanoyl-ACP + NADP+  (cytosol)
   Genes: Shewanella_woodyi_ATCC_51908__.RAST.CDS.2166 or Shewanella_woodyi_ATCC_51908__.RAST.CDS.2549 or Shewanella_woodyi_ATCC_51908__.RAST.CDS.1981

83. 11-methyl-3-hydroxy-dodecanoyl-ACP hydro-lyase, EC 4.2.1.59
   11-methyl-3-hydroxy-dodecanoyl-ACP → 11-methyl-trans-dodec-2-enoyl-ACP + H2O  (cytosol)

84. 11-methyl-trans-dodec-2-enoyl-ACPNAD+ oxidoreductase (A-specific), EC 1.3.1.9
   11-methyl-trans-dodec-2-enoyl-ACP + H+ + NADH → 11-methyl-dodecanoyl-ACP + NAD+  (cytosol)

85. 4-methyl-3-oxo-hexanoyl-ACPmalonyl-[acyl-carrier-protein] C-acyltransferase (decarboxylating), EC 2.3.1.41
   2-methylbutanoyl-ACP,2-methylbutyryl-ACP + H+ + Malonyl-[acyl-carrier protein] → 4-methyl-3-oxo-hexanoyl-ACP + acyl carrier protein + CO2  (cytosol)
   Genes: (Shewanella_woodyi_ATCC_51908__.RAST.CDS.1778 or Shewanella_woodyi_ATCC_51908__.RAST.CDS.3362 or Shewanella_woodyi_ATCC_51908__.RAST.CDS.2984 or Shewanella_woodyi_ATCC_51908__.RAST.CDS.2164 or Shewanella_woodyi_ATCC_51908__.RAST.CDS.1776) and Shewanella_woodyi_ATCC_51908__.RAST.CDS.2169

86. 4-methyl-3-oxo-hexanoyl-ACPNADP+ oxidoreductase, EC 1.1.1.100
   4-methyl-3-oxo-hexanoyl-ACP + H+ + NADPH ⇌ 4-methyl-3-hydroxy-hexanoyl-ACP + NADP+  (cytosol)
   Genes: Shewanella_woodyi_ATCC_51908__.RAST.CDS.2166 or Shewanella_woodyi_ATCC_51908__.RAST.CDS.1981 or Shewanella_woodyi_ATCC_51908__.RAST.CDS.2549

87. 4-methyl-3-hydroxy-hexanoyl-ACP hydro-lyase, EC 4.2.1.59
   4-methyl-3-hydroxy-hexanoyl-ACP → 4-methyl-trans-hex-2-enoyl-ACP + H2O  (cytosol)

88. 4-methyl-trans-hex-2-enoyl-ACPNAD+ oxidoreductase (A-specific), EC 1.3.1.9
   4-methyl-trans-hex-2-enoyl-ACP + H+ + NADH → 4-methyl-hexanoyl-ACP + NAD+  (cytosol)

89. 4-methyl-hexanoyl-ACPmalonyl-[acyl-carrier-protein] C-acyltransferase (decarboxylating), EC 2.3.1.41
   4-methyl-hexanoyl-ACP + H+ + Malonyl-[acyl-carrier protein] → 6-methyl-3-oxo-octanoyl-ACP + acyl carrier protein + CO2  (cytosol)
   Genes: Shewanella_woodyi_ATCC_51908__.RAST.CDS.2169 and (Shewanella_woodyi_ATCC_51908__.RAST.CDS.2164 or Shewanella_woodyi_ATCC_51908__.RAST.CDS.1776 or Shewanella_woodyi_ATCC_51908__.RAST.CDS.1778 or Shewanella_woodyi_ATCC_51908__.RAST.CDS.3362 or Shewanella_woodyi_ATCC_51908__.RAST.CDS.2984)

90. 6-methyl-3-oxo-octanoyl-ACPNADP+ oxidoreductase, EC 1.1.1.100
   6-methyl-3-oxo-octanoyl-ACP + H+ + NADPH ⇌ 6-methyl-3-hydroxy-octanoyl-ACP + NADP+  (cytosol)
   Genes: Shewanella_woodyi_ATCC_51908__.RAST.CDS.2549 or Shewanella_woodyi_ATCC_51908__.RAST.CDS.1981 or Shewanella_woodyi_ATCC_51908__.RAST.CDS.2166

91. 6-methyl-3-hydroxy-octanoyl-ACP hydro-lyase, EC 4.2.1.59
   6-methyl-3-hydroxy-octanoyl-ACP → 6-methyl-trans-oct-2-enoyl-ACP + H2O  (cytosol)

92. 6-methyl-trans-oct-2-enoyl-ACPNAD+ oxidoreductase (A-specific), EC 1.3.1.9
   6-methyl-trans-oct-2-enoyl-ACP + H+ + NADH → 6-methyl-octanoyl-ACP + NAD+  (cytosol)

93. 6-methyl-octanoyl-ACPmalonyl-[acyl-carrier-protein] C-acyltransferase (decarboxylating), EC 2.3.1.41
   6-methyl-octanoyl-ACP + H+ + Malonyl-[acyl-carrier protein] → 8-methyl-3-oxo-decanoyl-ACP + acyl carrier protein + CO2  (cytosol)
   Genes: Shewanella_woodyi_ATCC_51908__.RAST.CDS.2169 and (Shewanella_woodyi_ATCC_51908__.RAST.CDS.1776 or Shewanella_woodyi_ATCC_51908__.RAST.CDS.2164 or Shewanella_woodyi_ATCC_51908__.RAST.CDS.1778 or Shewanella_woodyi_ATCC_51908__.RAST.CDS.3362 or Shewanella_woodyi_ATCC_51908__.RAST.CDS.2984)

94. 8-methyl-3-oxo-decanoyl-ACPNADP+ oxidoreductase, EC 1.1.1.100
   8-methyl-3-oxo-decanoyl-ACP + H+ + NADPH ⇌ 8-methyl-3-hydroxy-decanoyl-ACP + NADP+  (cytosol)
   Genes: Shewanella_woodyi_ATCC_51908__.RAST.CDS.1981 or Shewanella_woodyi_ATCC_51908__.RAST.CDS.2549 or Shewanella_woodyi_ATCC_51908__.RAST.CDS.2166

95. 8-methyl-3-hydroxy-decanoyl-ACP hydro-lyase, EC 4.2.1.59
   8-methyl-3-hydroxy-decanoyl-ACP → 8-methyl-trans-dec-2-enoyl-ACP + H2O  (cytosol)

96. 8-methyl-trans-dec-2-enoyl-ACPNAD+ oxidoreductase (A-specific), EC 1.3.1.9
   8-methyl-trans-dec-2-enoyl-ACP + H+ + NADH → 8-methyl-decanoyl-ACP + NAD+  (cytosol)

97. 8-methyl-decanoyl-ACPmalonyl-[acyl-carrier-protein] C-acyltransferase (decarboxylating), EC 2.3.1.41
   8-methyl-decanoyl-ACP + H+ + Malonyl-[acyl-carrier protein] → 10-methyl-3-oxo-dodecanoyl-ACP + acyl carrier protein + CO2  (cytosol)
   Genes: Shewanella_woodyi_ATCC_51908__.RAST.CDS.2169 and (Shewanella_woodyi_ATCC_51908__.RAST.CDS.2164 or Shewanella_woodyi_ATCC_51908__.RAST.CDS.1776 or Shewanella_woodyi_ATCC_51908__.RAST.CDS.1778 or Shewanella_woodyi_ATCC_51908__.RAST.CDS.3362 or Shewanella_woodyi_ATCC_51908__.RAST.CDS.2984)

98. 10-methyl-3-oxo-dodecanoyl-ACPNADP+ oxidoreductase, EC 1.1.1.100
   10-methyl-3-oxo-dodecanoyl-ACP + H+ + NADPH ⇌ 10-methyl-3-hydroxy-dodecanoyl-ACP + NADP+  (cytosol)
   Genes: Shewanella_woodyi_ATCC_51908__.RAST.CDS.1981 or Shewanella_woodyi_ATCC_51908__.RAST.CDS.2549 or Shewanella_woodyi_ATCC_51908__.RAST.CDS.2166

99. 4-methyl-pentanoyl-ACPmalonyl-[acyl-carrier-protein] C-acyltransferase (decarboxylating), EC 2.3.1.41
   4-methyl-pentanoyl-ACP + H+ + Malonyl-[acyl-carrier protein] → 6-methyl-3-oxo-heptanoyl-ACP + acyl carrier protein + CO2  (cytosol)
   Genes: (Shewanella_woodyi_ATCC_51908__.RAST.CDS.2984 or Shewanella_woodyi_ATCC_51908__.RAST.CDS.3362 or Shewanella_woodyi_ATCC_51908__.RAST.CDS.1778 or Shewanella_woodyi_ATCC_51908__.RAST.CDS.2164 or Shewanella_woodyi_ATCC_51908__.RAST.CDS.1776) and Shewanella_woodyi_ATCC_51908__.RAST.CDS.2169

100. 6-methyl-3-oxo-heptanoyl-ACPNADP+ oxidoreductase, EC 1.1.1.100
   6-methyl-3-oxo-heptanoyl-ACP + H+ + NADPH ⇌ 6-methyl-3-hydroxy-heptanoyl-ACP + NADP+  (cytosol)
   Genes: Shewanella_woodyi_ATCC_51908__.RAST.CDS.1981 or Shewanella_woodyi_ATCC_51908__.RAST.CDS.2549 or Shewanella_woodyi_ATCC_51908__.RAST.CDS.2166

101. 3-oxoacyl-[acyl-carrier-protein] synthase (n-C6:0), EC 2.3.1.41
   Butyryl-ACP (n-C4:0ACP) + H+ + Malonyl-[acyl-carrier protein] → 3-Oxohexanoyl-[acyl-carrier protein] + acyl carrier protein + CO2  (cytosol)
   Genes: (Shewanella_woodyi_ATCC_51908__.RAST.CDS.2169 and (Shewanella_woodyi_ATCC_51908__.RAST.CDS.2984 or Shewanella_woodyi_ATCC_51908__.RAST.CDS.3362 or Shewanella_woodyi_ATCC_51908__.RAST.CDS.1778 or Shewanella_woodyi_ATCC_51908__.RAST.CDS.1776 or Shewanella_woodyi_ATCC_51908__.RAST.CDS.2164)) or Shewanella_woodyi_ATCC_51908__.RAST.CDS.3177

102. 3-oxoacyl-[acyl-carrier-protein] reductase (n-C6:0), EC 1.1.1.100
   3-Oxohexanoyl-[acyl-carrier protein] + H+ + NADPH ⇌ (R)-3-Hydroxyhexanoyl-[acyl-carrier protein] + NADP+  (cytosol)
   Genes: Shewanella_woodyi_ATCC_51908__.RAST.CDS.2549 or Shewanella_woodyi_ATCC_51908__.RAST.CDS.1981 or Shewanella_woodyi_ATCC_51908__.RAST.CDS.2166

103. 6-methyl-heptanoyl-ACPmalonyl-[acyl-carrier-protein] C-acyltransferase (decarboxylating), EC 2.3.1.41
   6-methyl-heptanoyl-ACP + H+ + Malonyl-[acyl-carrier protein] → 8-methyl-3-oxo-nonanoyl-ACP + acyl carrier protein + CO2  (cytosol)
   Genes: (Shewanella_woodyi_ATCC_51908__.RAST.CDS.3362 or Shewanella_woodyi_ATCC_51908__.RAST.CDS.2984 or Shewanella_woodyi_ATCC_51908__.RAST.CDS.1778 or Shewanella_woodyi_ATCC_51908__.RAST.CDS.2164 or Shewanella_woodyi_ATCC_51908__.RAST.CDS.1776) and Shewanella_woodyi_ATCC_51908__.RAST.CDS.2169

104. 8-methyl-3-oxo-nonanoyl-ACPNADP+ oxidoreductase, EC 1.1.1.100
   8-methyl-3-oxo-nonanoyl-ACP + H+ + NADPH ⇌ 8-methyl-3-hydroxy-nonanoyl-ACP + NADP+  (cytosol)
   Genes: Shewanella_woodyi_ATCC_51908__.RAST.CDS.2166 or Shewanella_woodyi_ATCC_51908__.RAST.CDS.1981 or Shewanella_woodyi_ATCC_51908__.RAST.CDS.2549

105. 3-oxoacyl-[acyl-carrier-protein] synthase (n-C8:0), EC 2.3.1.41
   H+ + Hexanoyl-ACP (n-C6:0ACP) + Malonyl-[acyl-carrier protein] → 3-Oxooctanoyl-[acyl-carrier protein] + acyl carrier protein + CO2  (cytosol)
   Genes: (Shewanella_woodyi_ATCC_51908__.RAST.CDS.2169 and (Shewanella_woodyi_ATCC_51908__.RAST.CDS.3362 or Shewanella_woodyi_ATCC_51908__.RAST.CDS.2984 or Shewanella_woodyi_ATCC_51908__.RAST.CDS.1778 or Shewanella_woodyi_ATCC_51908__.RAST.CDS.2164 or Shewanella_woodyi_ATCC_51908__.RAST.CDS.1776)) or Shewanella_woodyi_ATCC_51908__.RAST.CDS.3177

106. 3-oxoacyl-[acyl-carrier-protein] reductase (n-C8:0), EC 1.1.1.100
   3-Oxooctanoyl-[acyl-carrier protein] + H+ + NADPH ⇌ (R)-3-Hydroxyoctanoyl-[acyl-carrier protein] + NADP+  (cytosol)
   Genes: Shewanella_woodyi_ATCC_51908__.RAST.CDS.2166 or Shewanella_woodyi_ATCC_51908__.RAST.CDS.1981 or Shewanella_woodyi_ATCC_51908__.RAST.CDS.2549

107. 8-methyl-nonanoyl-ACPmalonyl-[acyl-carrier-protein] C-acyltransferase (decarboxylating), EC 2.3.1.41
   8-methyl-nonanoyl-ACP + H+ + Malonyl-[acyl-carrier protein] → 10-methyl-3-oxo-undecanoyl-ACP + acyl carrier protein + CO2  (cytosol)
   Genes: (Shewanella_woodyi_ATCC_51908__.RAST.CDS.2164 or Shewanella_woodyi_ATCC_51908__.RAST.CDS.1776 or Shewanella_woodyi_ATCC_51908__.RAST.CDS.1778 or Shewanella_woodyi_ATCC_51908__.RAST.CDS.3362 or Shewanella_woodyi_ATCC_51908__.RAST.CDS.2984) and Shewanella_woodyi_ATCC_51908__.RAST.CDS.2169

108. 10-methyl-3-oxo-undecanoyl-ACPNADP+ oxidoreductase, EC 1.1.1.100
   10-methyl-3-oxo-undecanoyl-ACP + H+ + NADPH ⇌ 10-methyl-3-hydroxy-undecanoyl-ACP + NADP+  (cytosol)
   Genes: Shewanella_woodyi_ATCC_51908__.RAST.CDS.2166 or Shewanella_woodyi_ATCC_51908__.RAST.CDS.1981 or Shewanella_woodyi_ATCC_51908__.RAST.CDS.2549

109. beta-ketoacyl-ACP synthase, EC 2.3.1.41
   Acetyl-ACP + H+ + Malonyl-[acyl-carrier protein] → acyl carrier protein + Acetoacetyl-ACP + CO2  (cytosol)
   Genes: ((Shewanella_woodyi_ATCC_51908__.RAST.CDS.1776 or Shewanella_woodyi_ATCC_51908__.RAST.CDS.2164 or Shewanella_woodyi_ATCC_51908__.RAST.CDS.1778 or Shewanella_woodyi_ATCC_51908__.RAST.CDS.3362 or Shewanella_woodyi_ATCC_51908__.RAST.CDS.2984) and Shewanella_woodyi_ATCC_51908__.RAST.CDS.2169) or Shewanella_woodyi_ATCC_51908__.RAST.CDS.3177

110. 3-oxoacyl-[acyl-carrier-protein] reductase (n-C4:0), EC 1.1.1.100
   Acetoacetyl-ACP + H+ + NADPH ⇌ (3R)-3-Hydroxyacyl-[acyl-carrier protein] + NADP+  (cytosol)
   Genes: Shewanella_woodyi_ATCC_51908__.RAST.CDS.2549 or Shewanella_woodyi_ATCC_51908__.RAST.CDS.1981 or Shewanella_woodyi_ATCC_51908__.RAST.CDS.2166